# Mismatch repair - Pandoraea sputorum
KEGG pathway pspu03430
Organism: Pandoraea sputorum (Prokaryotes > Bacteria > Betaproteobacteria > Pandoraea)
Projected from a reference pathway through KEGG orthologs, so not all of it need apply to this organism.
Only part of this genome's gene assignments is listed here.
Class: Genetic Information Processing > Replication and repair

[Genes]
ligA (NA29_17435): DNA ligase (NAD+) [K01972; EC 6.5.1.2]
NA29_23645: DNA polymerase III subunit alpha [K02337; EC 2.7.7.7]
NA29_04330: DNA polymerase III subunit beta [K02338; EC 2.7.7.7]
NA29_22060: DNA polymerase III subunit chi [K02339; EC 2.7.7.7]
NA29_00980: DNA polymerase III subunit delta [K02340; EC 2.7.7.7]
NA29_14700: DNA polymerase III subunit delta' [K02341; EC 2.7.7.7]
NA29_09515: ethanolamine utilization protein [K02342; EC 2.7.7.7]
NA29_11285: DNA polymerase III subunit epsilon [K02342; EC 2.7.7.7]
NA29_18700: DNA polymerase III subunit gamma/tau [K02343; EC 2.7.7.7]
NA29_07285: single-stranded DNA-binding protein [K03111]
NA29_19265: DNA mismatch repair protein MutS [K03555]
NA29_24330: DNA mismatch repair protein MutL [K03572]
NA29_24175: exodeoxyribonuclease VII large subunit [K03601; EC 3.1.11.6]
NA29_12160: exodeoxyribonuclease VII small subunit [K03602; EC 3.1.11.6]
NA29_07300: DNA adenine methylase [K06223; EC 2.1.1.72]
NA29_19400: single-stranded-DNA-specific exonuclease [K07462; EC 3.1.-.-]
